A KEGG organism pathway
Organism: Ictalurus furcatus (blue catfish) (Eukaryotes > Animals > Fishes > Siluriformes)
The steps and any description are KEGG's general ones. This genome's genes are matched to them by orthology.

Genes
128616174: sialidase-1-like [K01186; EC 3.2.1.18]
128616242: sialidase-1-like isoform X1 [K01186; EC 3.2.1.18]
man2c1 (128618217): alpha-mannosidase 2C1 [K01191; EC 3.2.1.24]
manba (128605450): beta-mannosidase [K01192; EC 3.2.1.25]
gba1 (128608761): lysosomal acid glucosylceramidase isoform X1 [K01201; EC 3.2.1.45]
fuca1.2 (128600236): alpha-L-fucosidase 1, tandem duplicate 2 [K01206; EC 3.2.1.51]
fuca2 (128612422): plasma alpha-L-fucosidase [K01206; EC 3.2.1.51]
engase (128622232): cytosolic endo-beta-N-acetylglucosaminidase [K01227; EC 3.2.1.96]
zgc:153169 (128605825): N(4)-(Beta-N-acetylglucosaminyl)-L-asparaginase isoform X1 [K01444; EC 3.5.1.26]
aga (128612094): N(4)-(beta-N-acetylglucosaminyl)-L-asparaginase [K01444; EC 3.5.1.26]
glb1 (128604230): beta-galactosidase [K12309; EC 3.2.1.23]
man2b1 (128602710): lysosomal alpha-mannosidase isoform X1 [K12311; EC 3.2.1.24]
man2b2 (128610119): epididymis-specific alpha-mannosidase [K12312; EC 3.2.1.24]
128622422: sialidase-4-like isoform X1 [K12357; EC 3.2.1.18]
neu4 (128624122): sialidase-4 [K12357; EC 3.2.1.18]
hexb (128603538): beta-hexosaminidase subunit beta isoform X1 [K12373; EC 3.2.1.52]
hexa (128617719): beta-hexosaminidase subunit alpha [K12373; EC 3.2.1.52]
zgc:113333 (128599766): beta-N-acetylhexosaminidase isoform X1 [K14459; EC 3.2.1.52]
hexd (128616930): hexosaminidase D [K14459; EC 3.2.1.52]
gba2 (128610297): non-lysosomal glucosylceramidase [K17108; EC 3.2.1.45]

The pathway described above: Other glycan degradation - Ictalurus furcatus (blue catfish)
KEGG pathway ifu00511
Class: Metabolism > Glycan biosynthesis and metabolism
